# Vesicle trafficking > post-Golgi trafficking > clathrin coated vesicle (CCV) machinery > AP-1 trans-Golgi network cargo adaptor complex > large subunit beta (AP1/2B)

Organism: Musa acuminata
Source: MapMan bin assignment (PLAZA 5.0)

Genes assigned to this bin (2):
- Ma01_g18260
- Ma03_g13780

Identifier: 22.3.1.2.2
Parent bin: Vesicle trafficking > post-Golgi trafficking > clathrin coated vesicle (CCV) machinery > AP-1 trans-Golgi network cargo adaptor complex
